Organism: Arabidopsis thaliana
Source: MapMan bin assignment (Mercator4 X4, Ensembl Plants 39)

Cyclins (46):
- AT2G23370 (cyclin delta-3)
- AT3G05327 (Cyclin family protein)
- AT4G34090 (cyclin delta-3)
- AT5G45190 (Cyclin family protein)
- AT5G48630 (Cyclin family protein)
- AT5G48640 (Cyclin family protein)
- CYC1BAT (Cyclin family protein)
- CYC3B (mitotic-like cyclin 3B from Arabidopsi)
- CYCA1;1 (Cyclin A1;1)
- CYCA1;2 (CYCLIN A1;2)
- CYCA2;1 (cyclin a2;1)
- CYCA2;3 (CYCLIN A2;3)
- CYCA2;4 (Cyclin A2;4)
- CYCA3;1 (Cyclin A3;1)
- CYCA3;2 (cyclin-dependent protein kinase 3;2)
- CYCA3;3 (Cyclin A3;3)
- CYCA3;4 (CYCLIN A3;4)
- CYCB1;1 (CYCLIN B1;1)
- CYCB1;3 (CYCLIN B1;3)
- CYCB1;4 (Cyclin B1;4)
- CYCB2;1 (Cyclin B2;1)
- CYCB2;2 (Cyclin B2;2)
- CYCB2;4 (CYCLIN B2;4)
- CYCB3;1 (cyclin b3;1)
- CYCD1;1 (CYCLIN D1;1)
- CYCD2;1 (Cyclin D2;1)
- CYCD3;1 (CYCLIN D3;1)
- CYCD3;2 (CYCLIN D3;2)
- CYCD3;3 (CYCLIN D3;3)
- CYCD4;1 (CYCLIN D4;1)
- CYCD4;2 (cyclin d4;2)
- CYCD5;1 (cyclin d5;1)
- CYCD6;1 (Cyclin D6;1)
- CYCD7;1 (CYCLIN D7;1)
- CYCH;1 (cyclin H;1)
- CYCJ18 (cyclin J18)
- CYCP1;1 (cyclin p1;1)
- CYCP3;2 (cyclin p3;2)
- CYCP4;2 (CYCLIN P4;2)
- CYCP4;3 (cyclin p4;3)
- CYCT1;1 (cyclin T1;1)
- CYCT1;2 (Cyclin family protein)
- CYCT1;3 (cyclin T 1;3)
- CYCT1;4 (Cyclin family protein)
- RCY1 (arginine-rich cyclin 1)
- SDS (Cyclin family protein)

Cyclin-dependent kinase complex (10):
CDKE;1, CDKB1;1, CKS2, CDKC2, CAK1AT, AT1G67580, CDKB1;2, CAK4, AT5G63370, CDKD1;1

Cyclin-dependent kinase inhibitor activities (17):
ICK6, KRP6, ICK5, ICK1, AT2G32710, AT1G10690, AT1G60783, KRP2, AT2G37610, AT3G20898, AT5G40460, AT3G27630, AT1G08180, AT5G02220, AT1G51355, ICK3, AT1G07500

MapMan bin: Cell cycle > regulation
Identifier: 13.1
Parent bin: Cell cycle
Child terms with annotated genes: Cell cycle > regulation > cyclins (46); Cell cycle > regulation > cyclin-dependent kinase complex (10); Cell cycle > regulation > cyclin-dependent kinase inhibitor activities (17)
